EMBL GEMs Bacillus novalis FJAT 14227: Arginine and proline metabolism
Organism: Bacillus novalis FJAT 14227
35 reactions and 37 genes.
The model file names no subsystems; reactions are grouped by the subsystem or pathway that their identifiers have in BiGG, VMH, KEGG or MetaCyc, so a group may be only a fragment of its pathway.

1. Acetylornithine deacetylase (ACODA), EC 3.5.1.16
   N2-Acetyl-L-ornithine + H2O → Acetate + Ornithine  (cytosol)
   Genes: WP_082805111.1

2. Ornithine cyclodeaminase (ORNCD), EC 4.3.1.12
   Ornithine → Ammonium + L-Proline  (cytosol)
   Genes: WP_066091143.1

3. Proline dehydrogenase (PROD2), EC 1.5.99.8
   FAD + L-Proline → 1-Pyrroline-5-carboxylate + FADH2 + H+  (cytosol)
   Genes: WP_066087481.1

4. 1-pyrroline-5-carboxylate dehydrogenase (P5CD), EC 1.5.1.12
   1-Pyrroline-5-carboxylate + 2 H2O + NAD+ → L-Glutamate + H+ + NADH  (cytosol)
   Genes: WP_066095534.1

5. N-acetylglutamate synthase (ACGS), EC 2.3.1.1
   Acetyl-CoA + L-Glutamate → N-Acetyl-L-glutamate + CoA + H+  (cytosol)
   Genes: WP_066083789.1

6. Acetylglutamate kinase (ACGK), EC 2.7.2.8
   N-Acetyl-L-glutamate + ATP → N-Acetyl-L-glutamyl 5-phosphate + ADP  (cytosol)
   Genes: WP_066083791.1

7. N-acetyl-g-glutamyl-phosphate reductase (AGPR), EC 1.2.1.38
   N-Acetyl-L-glutamate 5-semialdehyde + NADP+ + Phosphate ⇌ N-Acetyl-L-glutamyl 5-phosphate + H+ + NADPH  (cytosol)
   Genes: WP_082805089.1

8. Acetylornithine transaminase (ACOTA), EC 2.6.1.11
   N2-Acetyl-L-ornithine + 2-Oxoglutarate ⇌ N-Acetyl-L-glutamate 5-semialdehyde + L-Glutamate  (cytosol)
   Genes: WP_066083793.1

9. N-acetylornithine deacetylase (NACODA)
   N-Acetyl-L-glutamate 5-semialdehyde + H2O → Acetate + L-Glutamate 5-semialdehyde  (cytosol)
   Genes: WP_082805111.1

10. L-glutamate 5-semialdehyde dehydratase (spontaneous) (G5SADs)
   L-Glutamate 5-semialdehyde → 1-Pyrroline-5-carboxylate + H+ + H2O  (cytosol)
   Genes: none (spontaneous)

11. Pyrroline-5-carboxylate reductase (P5CR), EC 1.5.1.2
   1-Pyrroline-5-carboxylate + 2 H+ + NADPH → NADP+ + L-Proline  (cytosol)
   Genes: WP_066083982.1 or WP_066089551.1 or WP_066090281.1

12. Pyrroline-5-carboxylate reductase(nadh) (P5CRx), EC 1.5.99.8
   1-Pyrroline-5-carboxylate + 2 H+ + NADH → NAD+ + L-Proline  (cytosol)
   Genes: WP_066083982.1

13. Glutamate 5-kinase (GLU5K), EC 2.7.2.11
   ATP + L-Glutamate → ADP + L-Glutamate 5-phosphate  (cytosol)
   Genes: WP_066087406.1

14. Glutamate-5-semialdehyde dehydrogenase (G5SD), EC 1.2.1.41
   L-Glutamate 5-phosphate + H+ + NADPH → L-Glutamate 5-semialdehyde + NADP+ + Phosphate  (cytosol)
   Genes: WP_066087403.1

15. 2-keto-4-methylthiobutyrate transamination (UNK3), EC 2.6.1.5, 2.6.1.57
   L-Glutamate + 2-keto-4-methylthiobutyrate → 2-Oxoglutarate + L-Methionine  (cytosol)
   Genes: WP_066083510.1

16. Ornithine transaminase (ORNTA), EC 2.6.1.13
   2-Oxoglutarate + Ornithine → L-Glutamate + L-Glutamate 5-semialdehyde  (cytosol)
   Genes: WP_066083793.1 or WP_066095053.1

17. Putrescine Transaminase (PTRCTA), EC 2.6.1.82
   2-Oxoglutarate + Putrescine → 4-Aminobutanal + L-Glutamate  (cytosol)

18. Adenosylmethionine decarboxylase (ADMDC), EC 4.1.1.50
   S-Adenosyl-L-methionine + H+ → S-Adenosylmethioninamine + CO2  (cytosol)
   Genes: WP_066090721.1 or WP_066090958.1

19. Spermidine synthase (SPMS), EC 2.5.1.16
   S-Adenosylmethioninamine + Putrescine → 5-Methylthioadenosine + H+ + Spermidine  (cytosol)
   Genes: WP_066093988.1

20. Methylthioadenosine nucleosidase (MTAN), EC 3.2.2.9
   5-Methylthioadenosine + H2O → 5-Methylthio-D-ribose + Adenine  (cytosol)
   Genes: WP_066090327.1 or WP_066147935.1

21. 5-methylthioribose kinase (MTRK), EC 2.7.1.100
   5-Methylthio-D-ribose + ATP → ADP + H+ + 5-Methylthio-5-deoxy-D-ribose 1-phosphate  (cytosol)
   Genes: WP_066084748.1

22. 5-methylthioribose-1-phosphate isomerase (MTRI), EC 5.3.1.23
   5-Methylthio-5-deoxy-D-ribose 1-phosphate ⇌ 5-Methylthio-5-deoxy-D-ribulose 1-phosphate  (cytosol)
   Genes: WP_066087243.1

23. 5-Methylthio-5-deoxy-D-ribulose 1-phosphate dehydratase (MDRPD), EC 4.2.1.109
   5-Methylthio-5-deoxy-D-ribulose 1-phosphate → H2O + 2,3-diketo-5-methylthio-1-phosphopentane  (cytosol)
   Genes: WP_066084760.1

24. Aminopeptidase (pro-gly) (AMPTASEPG)
   H2O + L-Prolinylglycine → Glycine + L-Proline  (cytosol)
   Genes: WP_066091415.1

25. Argininosuccinate synthase (ARGSS), EC 6.3.4.5
   L-Aspartate + ATP + L-Citrulline → AMP + N(omega)-(L-Arginino)succinate + H+ + Diphosphate  (cytosol)
   Genes: WP_066083798.1

26. Argininosuccinate lyase (ARGSL), EC 4.3.2.1
   N(omega)-(L-Arginino)succinate ⇌ L-Arginine + Fumarate  (cytosol)
   Genes: WP_066082735.1 or WP_066083799.1

27. Arginine decarboxylase (ARGDC), EC 4.1.1.19
   L-Arginine + H+ → Agmatine + CO2  (cytosol)
   Genes: WP_066084920.1

28. Agmatinase (AGMT), EC 3.5.3.11
   Agmatine + H2O → Putrescine + Urea  (cytosol)
   Genes: WP_066097132.1

29. L Arginine pyruvate transaminase (ARUH), EC 2.6.1.84
   L-Arginine + Pyruvate ⇌ L-Alanine + 2-Oxoarginine  (cytosol)

30. Oxoarginine decarboxylase (OARGDC), EC 4.1.1.75
   H+ + 2-Oxoarginine → CO2 + 4-Guanidinobutanal  (cytosol)

31. 4 Guanidinobutanoate (GDBTALDH), EC 1.2.1.54
   H2O + NAD+ + 4-Guanidinobutanal → 2 H+ + NADH + 4 Guanidinobutanoate  (cytosol)
   Genes: WP_066092970.1

32. 4-Guanidinobutanoate amidinohydrolase (GUDBUTNAH), EC 3.5.3.7
   H2O + 4 Guanidinobutanoate → 4-Aminobutanoate + Urea  (cytosol)
   Genes: WP_066088125.1

33. Carbamoyl-phosphate synthase (glutamine-hydrolysing) (CBPS), EC 6.3.5.5
   2 ATP + L-Glutamine + H2O + Bicarbonate → 2 ADP + Carbamoyl phosphate + L-Glutamate + 2 H+ + Phosphate  (cytosol)
   Genes: (WP_066083794.1 and WP_066083795.1) or (WP_066083794.1 and WP_066085180.1) or (WP_066085178.1 and WP_066085180.1)

34. Succinate-semialdehyde dehydrogenase (NAD) (SSALx), EC 1.2.1.24
   H2O + NAD+ + Succinic semialdehyde → 2 H+ + NADH + Succinate  (cytosol)
   Genes: WP_066091219.1 or WP_066095744.1

35. Succinate-semialdehyde dehydrogenase (NADP) (SSALy), EC 1.2.1.79
   H2O + NADP+ + Succinic semialdehyde → 2 H+ + NADPH + Succinate  (cytosol)
   Genes: WP_066091219.1